L-leucine degradation in Ophiocordyceps camponoti-floridani

Class: Amino-acid degradation. Proteins placed by automatic annotation (unreviewed entries).

Sub-pathway: (S)-3-hydroxy-3-methylglutaryl-CoA from 3-isovaleryl-CoA
Step 2 of 3: methylcrotonoyl-CoA carboxylase (EC 6.4.1.4). Genes: GQ602_003479 (A0A8H4VEC2)
  3-methylbut-2-enoyl-CoA + hydrogencarbonate + ATP = 3-methyl-(2E)-glutaconyl-CoA + ADP + phosphate + H(+) [RHEA:13589]
